# Cyanoamino acid metabolism - Sulfurimonas denitrificans
KEGG pathway tdn00460
Organism: Sulfurimonas denitrificans (Prokaryotes > Bacteria > Campylobacterota > Sulfurimonas)
Derived from the reference map by orthology, which does not show that the pathway is active here.
Class: Metabolism > Metabolism of other amino acids

Reactions:
* alpha-Aminopropiononitrile => Alanine. alpha-Aminopropiononitrile + 2 H2O <=> Alanine + Ammonia (R03542, EC 3.5.5.1). Catalysed by nitrilase: Suden_0762.
* gamma-Amino-gamma-cyanobutanoate => Glutamate. gamma-Amino-gamma-cyanobutanoate + 2 H2O <=> Glutamate + Ammonia (R01887, EC 3.5.5.1). Catalysed by nitrilase: Suden_0762.
* L-Asparagine => L-Aspartate. L-Asparagine + H2O <=> L-Aspartate + Ammonia (R00485, EC 3.5.1.1). Catalysed by L-asparaginase: Suden_0575.
* Glycine <=> L-Serine. 5,10-Methylenetetrahydrofolate + Glycine + H2O <=> Tetrahydrofolate + L-Serine (R00945, EC 2.1.2.1). Catalysed by glycine hydroxymethyltransferase: Suden_1947, Suden_1274.
